Pathway: Biotin metabolism - Vibrio splendidus
KEGG pathway vsl00780
Organism: Vibrio splendidus (Prokaryotes > Bacteria > other Gammaproteobacteria > Vibrio)
The steps and any description are KEGG's general ones. This genome's genes are matched to them by orthology.
Class: Metabolism > Metabolism of cofactors and vitamins

[Biotin biosynthesis, pimeloyl-ACP/CoA => biotin (module M00123, complete in this genome)]
(1) Pimeloyl-[acyl-carrier protein] => 8-Amino-7-oxononanoate. Pimeloyl-[acyl-carrier protein] + L-Alanine <=> 8-Amino-7-oxononanoate + Acyl-carrier protein + CO2 (R10124, EC 2.3.1.47). Catalysed by 8-amino-7-oxononanoate synthase: bioF (LTQ54_03355).
(2) New starting compound: Pimeloyl-CoA => 8-Amino-7-oxononanoate. Pimeloyl-CoA + L-Alanine <=> 8-Amino-7-oxononanoate + CoA + CO2 (R03210, EC 2.3.1.47). Catalysed by 8-amino-7-oxononanoate synthase: bioF.
(3) 8-Amino-7-oxononanoate => 7,8-Diaminononanoate. S-Adenosyl-L-methionine + 8-Amino-7-oxononanoate <=> S-Adenosyl-4-methylthio-2-oxobutanoate + 7,8-Diaminononanoate (R03231, EC 2.6.1.62). Catalysed by adenosylmethionine---8-amino-7-oxononanoate aminotransferase: bioA (LTQ54_03365).
(4) 7,8-Diaminononanoate => Dethiobiotin. ATP + 7,8-Diaminononanoate + CO2 <=> ADP + Orthophosphate + Dethiobiotin (R03182, EC 6.3.3.3). Catalysed by dethiobiotin synthetase: bioD (LTQ54_03345).
(5) Dethiobiotin => Biotin. Dethiobiotin + Sulfur donor + 2 S-Adenosyl-L-methionine + 2 e- + 2 H+ <=> Biotin + 2 L-Methionine + 2 5'-Deoxyadenosine (R01078, EC 2.8.1.6). Catalysed by biotin synthase: bioB (LTQ54_03360).

[Pimeloyl-ACP biosynthesis, BioC-BioH pathway, malonyl-ACP => pimeloyl-ACP (module M00572, partly present)]
(1) Malonyl-[acyl-carrier protein] => Malonyl-[acp] methyl ester. S-Adenosyl-L-methionine + Malonyl-[acyl-carrier protein] <=> S-Adenosyl-L-homocysteine + Malonyl-[acp] methyl ester (R09543, EC 2.1.1.197). Catalysed by malonyl-CoA O-methyltransferase: bioC (LTQ54_03350).
(2) Malonyl-[acp] methyl ester => 3-Ketoglutaryl-[acp] methyl ester. Malonyl-[acp] methyl ester + Malonyl-[acyl-carrier protein] <=> 3-Ketoglutaryl-[acp] methyl ester + CO2 + Acyl-carrier protein (R10115, EC 2.3.1.179, 2.3.1.41). Catalysed by 3-oxoacyl-[acyl-carrier-protein] synthase I: LTQ54_04920, fabB (LTQ54_13280); 3-oxoacyl-[acyl-carrier-protein] synthase II: LTQ54_04935, fabF (LTQ54_13890).
(3) 3-Ketoglutaryl-[acp] methyl ester => 3-Hydroxyglutaryl-[acp] methyl ester. 3-Ketoglutaryl-[acp] methyl ester + NADPH + H+ <=> 3-Hydroxyglutaryl-[acp] methyl ester + NADP+ (R10116, EC 1.1.1.100). Catalysed by 3-oxoacyl-[acyl-carrier protein] reductase: LTQ54_04930, fabG (LTQ54_13880), LTQ54_15680.
(4) 3-Hydroxyglutaryl-[acp] methyl ester => Enoylglutaryl-[acp] methyl ester. 3-Hydroxyglutaryl-[acp] methyl ester <=> Enoylglutaryl-[acp] methyl ester + H2O (R10117, EC 4.2.1.59). Catalysed by 3-hydroxyacyl-[acyl-carrier-protein] dehydratase: fabZ (LTQ54_12595).
(5) Enoylglutaryl-[acp] methyl ester => Glutaryl-[acp] methyl ester. Reaction R10118. No gene is listed for this step.
(6) Glutaryl-[acp] methyl ester => 3-Ketopimeloyl-[acp] methyl ester. Glutaryl-[acp] methyl ester + Malonyl-[acyl-carrier protein] <=> 3-Ketopimeloyl-[acp] methyl ester + CO2 + Acyl-carrier protein (R10119, EC 2.3.1.179, 2.3.1.41). Catalysed by 3-oxoacyl-[acyl-carrier-protein] synthase I: LTQ54_04920, fabB; 3-oxoacyl-[acyl-carrier-protein] synthase II: LTQ54_04935, fabF.
(7) 3-Ketopimeloyl-[acp] methyl ester => 3-Hydroxypimeloyl-[acp] methyl ester. 3-Ketopimeloyl-[acp] methyl ester + NADPH + H+ <=> 3-Hydroxypimeloyl-[acp] methyl ester + NADP+ (R10120, EC 1.1.1.100). Catalysed by 3-oxoacyl-[acyl-carrier protein] reductase: LTQ54_04930, fabG, LTQ54_15680.
(8) 3-Hydroxypimeloyl-[acp] methyl ester => Enoylpimeloyl-[acp] methyl ester. 3-Hydroxypimeloyl-[acp] methyl ester <=> Enoylpimeloyl-[acp] methyl ester + H2O (R10121, EC 4.2.1.59). Catalysed by 3-hydroxyacyl-[acyl-carrier-protein] dehydratase: fabZ.
(9) Enoylpimeloyl-[acp] methyl ester => Pimeloyl-[acyl-carrier protein] methyl ester. Reaction R10122. No gene is listed for this step.
(10) Pimeloyl-[acyl-carrier protein] methyl ester => Pimeloyl-[acyl-carrier protein]. Pimeloyl-[acyl-carrier protein] methyl ester + H2O <=> Pimeloyl-[acyl-carrier protein] + Methanol (R09725, EC 3.1.1.85). Catalysed by pimeloyl-[acyl-carrier protein] methyl ester esterase: bioH (LTQ54_08045).

[Further reactions]
* 8-Amino-7-(carboxyamino)nonanoate => Dethiobiotin. 8-Amino-7-(carboxyamino)nonanoate + ATP <=> Dethiobiotin + ADP + Orthophosphate (R12934, EC 6.3.3.3). Catalysed by dethiobiotin synthetase: bioD.
* Biotin => Biotinyl-5'-AMP. ATP + Biotin <=> Diphosphate + Biotinyl-5'-AMP (R01074, EC 6.3.4.15). Catalysed by BirA family transcriptional regulator, biotin operon repressor / biotin---[acetyl-CoA-carboxylase] ligase: birA (LTQ54_09560).
* Biotinyl-5'-AMP => Holo-[carboxylase]. Biotinyl-5'-AMP + Apo-[carboxylase] <=> AMP + Holo-[carboxylase] (R05145, EC 6.3.4.15). Catalysed by BirA family transcriptional regulator, biotin operon repressor / biotin---[acetyl-CoA-carboxylase] ligase: birA.

[Modules complete in this genome]
* Biotin biosynthesis, pimeloyl-ACP/CoA => biotin (M00123)
